Organism: Brevundimonas subvibrioides ATCC 15264, genome GCF_000144605.1 (Alphaproteobacteria); 8 of 12 orthologous groups of one pathway present.

- ribA, GTP cyclohydrolase II (COG0807; EC 3.5.4.25): BRESU_RS09345 (WP_013269299.1, 384 aa)
  GTP + 4 H2O = 2,5-diamino-6-hydroxy-4-(5-phosphoribosylamino)-pyrimidine + formate + 2 phosphate + 3 H(+)
- ArfB, 2-amino-5-formylamino-6-ribosylaminopyrimidin-4-one 5'-monophosphate deformylase (COG1402; EC 3.5.1.102): BRESU_RS02085 (WP_013267833.1, 250 aa)
  2-amino-5-formylamino-6-(5-phospho-D-ribosylamino)pyrimidin-4(3H)-one + H2O = 2,5-diamino-6-(1-D-ribosylamino)pyrimidin-4(3H)-one 5'-phosphate + formate + H(+)
- RibD1, Diaminohydroxyphosphoribosylaminopyrimidine deaminase (COG0117; EC 3.5.4.26): BRESU_RS01355 (WP_013267689.1, 209 aa)
  2,5-diamino-6-hydroxy-4-(5-phosphoribosylamino)-pyrimidine + H2O + H(+) = 5-amino-6-(5-phospho-D-ribosylamino)uracil + NH4(+)
- RibD2, 5-amino-6-(5-phosphoribosylamino)uracil reductase (COG1985; EC 1.1.1.193): BRESU_RS09335 (WP_013269297.1, 210 aa)
  5-amino-6-(5-phospho-D-ribitylamino)uracil + NADP(+) = 5-amino-6-(5-phospho-D-ribosylamino)uracil + NADPH + H(+)
- RibB, 3,4-dihydroxy-2-butanone 4-phosphate synthase (COG0108; EC 4.1.99.12): BRESU_RS09345 (WP_013269299.1, 384 aa)
  D-ribulose 5-phosphate = (2S)-2-hydroxy-3-oxobutyl phosphate + formate + H(+)
- RibE, 6,7-dimethyl-8-ribityllumazine synthase (COG0054; EC 2.5.1.78): BRESU_RS09350 (WP_041761501.1, 153 aa)
  (2S)-2-hydroxy-3-oxobutyl phosphate + 5-amino-6-(D-ribitylamino)uracil = 6,7-dimethyl-8-(1-D-ribityl)lumazine + phosphate + 2 H2O + H(+)
- RibC, Riboflavin synthase (COG0307; EC 2.5.1.9): BRESU_RS09340 (WP_013269298.1, 196 aa)
  2 6,7-dimethyl-8-(1-D-ribityl)lumazine + H(+) = 5-amino-6-(D-ribitylamino)uracil + riboflavin
- RibF1, FAD synthase (COG0196; EC 2.7.7.2): BRESU_RS11095 (WP_013269647.1, 315 aa)
  FMN + ATP + H(+) = FAD + diphosphate
Not found in this genome: gch3 (COG2429), RibCA (COG1731), RifK (COG1339), RibL (COG0615)

Pathway or system: Riboflavin/FAD biosynthesis.
